# Aurkb
Organism: Rattus norvegicus (translated from human by orthology)
Modification: phosphorylation
Protein name: Aurora kinase B

Substrates and sites (the sources may list a subunit or partner of the modifying enzyme):
- Ahnak: Thr159 [PhosphoSite]
- Arhgef2: Ser959 [SIGNOR; PMID 17488622]
- Atp2a2: Ser663 [KEA; PMID 14722118, 15302935, 17081983]
- Atxn10: Ser12 [PhosphoSite]
- Aurkb: Thr16 [HPRD, PhosphoSite]; Thr235 [HPRD, KEA, PhosphoSite, RLIMS-P, SIGNOR, phosphoELM; PMID 14722118, 16565220, 18767990, 22024163, 22801782, 22990868, 23071152, 23707920, 24344188, 24853431, 26528436, 27074040]
- Birc5: Thr117 [SIGNOR; PMID 17457057]
- Casp2: Ser384 [PhosphoSite, REACH, SIGNOR, Sparser; PMID 32811973]
- Cavin1: Ser302 [HPRD, PhosphoSite, phosphoELM]
- Cbx5: Ser92 [HPRD, PhosphoSite, phosphoELM]
- Cdca8: Ser227 [HPRD, PhosphoSite, phosphoELM]; Ser275 [HPRD, PhosphoSite, RLIMS-P; PMID 17483322]
- Chmp4c: Ser214 [SIGNOR; PMID 22724069]; Ser215 [SIGNOR; PMID 22422861]
- Ddx3x: Ser594 [HPRD, PhosphoSite]
- Ddx3y: Ser586 [PhosphoSite]
- Ddx52: Ser22 [PhosphoSite]
- Des: Ser12 [SIGNOR; PMID 12686604]; Thr17 [SIGNOR; PMID 12686604]; Ser60 [HPRD, KEA, NCI-PID, PhosphoNetworks, PhosphoSite, RLIMS-P, SIGNOR, dbPTM, phosphoELM; PMID 12686604]
- Gbf1: Ser174 [PhosphoSite]
- Gfap: Thr7 [HPRD, KEA, PhosphoSite, SIGNOR, dbPTM, phosphoELM; PMID 12177195, 12686604, 9099667]; Ser12 [HPRD, KEA, PhosphoSite, SIGNOR, dbPTM, phosphoELM; PMID 12177195, 12686604, 2114109, 2155236, 7822264, 9099667]; Ser15 [HPRD, KEA, PhosphoSite, SIGNOR, dbPTM, phosphoELM; PMID 12177195, 12686604, 2114109, 2155236, 7822264, 9099667]; Ser36 [HPRD, KEA, PhosphoSite, SIGNOR, dbPTM, phosphoELM; PMID 12177195, 12686604, 2114109, 2155236, 7822264, 9099667]; Ser38 [HPRD, KEA, PhosphoSite, SIGNOR, dbPTM, phosphoELM; PMID 12177195, 12686604, 2114109, 2155236, 7822264, 9099667]
- H3-3b: Ser11 [HPRD, KEA, NCI-PID, PhosphoNetworks, PhosphoSite, SIGNOR, dbPTM, phosphoELM; PMID 10469656, 12789343, 14722118, 15130946, 15537652, 16179389, 10464286, 11350965, 11856369, 12082625, 12588998, 14583461, 16222244, 12560483, 15681610, 15851689, 16185088]; Ser29 [HPRD, KEA, NCI-PID, PhosphoNetworks, PhosphoSite, dbPTM, phosphoELM; PMID 10464286, 14722118, 11350965, 11856369, 12082625, 16222244, 15681610, 15684425, 15851689, 16185088, 17924679, 19007248]
- Hdac4: Ser264 [SIGNOR; PMID 22865920]; Ser265 [SIGNOR; PMID 22865920]
- Hnrnpu: Ser26 [PhosphoSite]
- Hsp90ab1: Ser255 [HPRD, PhosphoSite, phosphoELM]; Ser452 [HPRD, PhosphoSite]
- Kif2c: Ser41 [SIGNOR; PMID 17567953]; Ser57 [SIGNOR; PMID 17567953]; Ser138 [PhosphoNetworks, PhosphoSite, RLIMS-P, SIGNOR, Sparser; PMID 17567953, 26148251, 34062782]
- Kif4a: Thr800 [PhosphoSite, RLIMS-P, SIGNOR; PMID 23940115, 25512391, 28992084]
- Krt5: Ser33 [PhosphoSite]
- Krt8: Thr6 [PhosphoSite]
- Lmo7: Ser699 [PhosphoSite]
- Mapre3: Ser176 [PhosphoSite, RLIMS-P, SIGNOR; PMID 23712260]
- Mis18a: Ser36 [PhosphoSite]
- Mybbp1a: Ser1305 [HPRD, PhosphoSite, SIGNOR, phosphoELM; PMID 20177074]; Ser1318 [SIGNOR; PMID 20177074]
- Myl12b: Ser20 [HPRD, PhosphoSite]
- Myl9: Ser20 [KEA; PMID 11098131]
- NP+001101625: Ser903 [HPRD, KEA, PhosphoSite, phosphoELM; PMID 16461284]
- NP+001258295: Ser498 [HPRD, PhosphoSite, phosphoELM]
- Nagk: Ser76 [PhosphoSite]
- Nfkbia: Ser32 [PhosphoSite]
- Ninl: Ser447 [PhosphoSite, SIGNOR; PMID 20864540]
- Npm1: Ser125 [PhosphoSite, Sparser; PMID 32606971]
- Nudc: Thr40 [PhosphoSite, RLIMS-P; PMID 27074040]
- Numa1: Thr1777 [HPRD, PhosphoSite]; Ser1935 [HPRD, PhosphoSite, phosphoELM]; Ser2013 [HPRD, PhosphoSite]; Thr2021 [HPRD, PhosphoSite, phosphoELM]
- Pard3: Ser962 [PhosphoSite]
- Plec: Thr2889 [HPRD, PhosphoSite]
- Plk1: Thr210 [PhosphoSite, REACH, RLIMS-P, SIGNOR, Sparser; PMID 25871386, 26206521]
- Q4V7C0: Ser107 [HPRD, PhosphoSite, SIGNOR, phosphoELM; PMID 20471944]
- Q6LED0: Thr4 [PhosphoSite]; Ser11 [KEA, PhosphoNetworks, PhosphoSite, SIGNOR, dbPTM, phosphoELM; PMID 12082625, 15108802, 15249581, 17938195, 12588998, 14583461, 10464286, 11856369, 12560483, 15681610, 16185088, 16457588]; Ser29 [HPRD, KEA, PhosphoNetworks, PhosphoSite, SIGNOR, dbPTM, phosphoELM; PMID 11278789, 12082625, 11856369, 21282660, 10464286, 15681610, 15684425, 16185088, 16457588, 17924679, 19007248]
- Racgap1: Ser145 [HPRD, KEA, PhosphoNetworks, PhosphoSite, SIGNOR, phosphoELM; PMID 14744859, 18669648, 19007248]
- Rb1: Ser772 [HPRD, PhosphoSite, REACH, Sparser; PMID 27496133, 27933271]
- Rbm14: Ser618 [PhosphoSite]
- Rbmx: Ser326 [HPRD, PhosphoSite, phosphoELM]
- Rpl8: Ser130 [PhosphoSite]
- Rps10: Thr118 [PhosphoSite]
- Septin1: Ser314 [HPRD, PhosphoSite; PMID 16179162]
- Ska3: Ser159 [RLIMS-P, SIGNOR; PMID 22371557]
- Ssh3: Ser37 [HPRD, PhosphoSite, phosphoELM]
- Ssu72: Ser3 [PhosphoSite]; Ser4 [PhosphoSite]; Ser19 [PhosphoSite, SIGNOR; PMID 24149858]
- Tp53: Ser181 [SIGNOR; PMID 22611192]; Thr209 [SIGNOR; PMID 22611192]; Ser213 [SIGNOR; PMID 22611192]; Ser267 [SIGNOR; PMID 20959462]; Thr282 [SIGNOR; PMID 20959462]
- Vim: Ser39 [PhosphoSite]; Ser73 [HPRD, KEA, PhosphoNetworks, PhosphoSite, SIGNOR, phosphoELM; PMID 11420699, 11895474, 12458200, 14722118, 17081983, 15676024]